Nitrogen metabolism in Eragrostis curvula

Class: Energy metabolism. Proteins placed by automatic annotation (unreviewed entries).

Member: glutamate synthase (NADH) (EC 1.4.1.14). Genes: EJB05_57316 (A0A5J9SGN3), EJB05_53994 (A0A5J9SNG4), EJB05_17390 (A0A5J9VIY1)
  2 L-glutamate + NAD(+) = L-glutamine + 2-oxoglutarate + NADH + H(+) [RHEA:13753]
Other members. Genes: EJB05_10740 (A0A5J9VPI9)
